Organism: Thermoleophilum album YS-3, genome GCF_028867705.1 (Actinomycetota); 4 of 7 orthologous groups of one pathway present.

- Dcd, dCTP deaminase (COG0717; EC 3.5.4.13): JDY09_RS09775 (WP_274716741.1, 194 aa)
  dCTP + H2O + H(+) = dUTP + NH4(+)
- Dut, dUTP pyrophosphatase (dUTPase) (COG0756; EC 3.6.1.23): JDY09_RS05105 (WP_274715851.1, 168 aa)
  dUTP + H2O = dUMP + diphosphate + H(+)
- ThyX, Thymidylate synthase, FAD-dependent (COG1351; EC 2.1.1.148): JDY09_RS00880 (WP_274716943.1, 548 aa)
  dUMP + (6R)-5,10-methylene-5,6,7,8-tetrahydrofolate + NADPH + H(+) = dTMP + (6S)-5,6,7,8-tetrahydrofolate + NADP(+)
- Tmk, Thymidylate kinase (COG0125; EC 2.7.4.9): JDY09_RS08870 (WP_274716569.1, 235 aa)
  dTMP + ATP = dTDP + ADP
Not found in this genome: NrdD (COG1328), Dut2 (COG4508), ThyA (COG0207)

Pathway or system: Thymidylate biosynthesis.
